# Hexim2
Organism: Mus musculus (translated from human by orthology)
Identifier: Q3TVI4
Protein name: Protein HEXIM2

Regulation collected from pathway and interaction resources:
Foxp3 (Forkhead box protein P3) regulates transcription of Hexim2 [HTRIdb; PMID 20554955]
Binding partners, no direction known: Ahcyl1 [HINT, HuRI, IntAct; PMID 33961781, 32296183]; Ccnt1 [HINT, HPRD; PMID 15994294, 33961781]; Cdk9 [HINT, HPRD; PMID 32707033, 33961781, 35271311, 15713661, 15713662]; Hexim1 [HINT, HuRI, IntAct; PMID 33961781, 32296183]; Hexim2 [HuRI, IntAct; PMID 21516116, 25416956, 32296183]; Pin1 [HuRI, IntAct; PMID 25416956, 32296183]; Pin1rt1 [HuRI, IntAct; PMID 25416956, 32296183]; Tcf12 [HINT, HuRI, IntAct; PMID 33961781, 21516116, 25416956, 32296183]